A KEGG organism pathway
Organism: Immundisolibacter cernigliae (Prokaryotes > Bacteria > other Gammaproteobacteria > Immundisolibacter)
Projected from a reference pathway through KEGG orthologs, so not all of it need apply to this organism.

Reaction sequence 1 (genes listed for only part of it)
(1) Geranylgeranyl diphosphate => Prephytoene diphosphate. 2 Geranylgeranyl diphosphate <=> Diphosphate + Prephytoene diphosphate (R02065, EC 2.5.1.32). Catalysed by 15-cis-phytoene synthase: PG2T_09215.
(2) Prephytoene diphosphate => 15-cis-Phytoene. Prephytoene diphosphate <=> Diphosphate + 15-cis-Phytoene (R04218, EC 2.5.1.32). Catalysed by 15-cis-phytoene synthase: PG2T_09215.
(3) 15-cis-Phytoene => 15,9'-dicis-Phytofluene. Reaction R09653. No gene is listed for this step.
(4) 15,9'-dicis-Phytofluene => 9,15,9'-tricis-zeta-Carotene. Reaction R09654. No gene is listed for this step.
(5) 9,15,9'-tricis-zeta-Carotene => 9,9'-dicis-zeta-Carotene. Reaction R09655. No gene is listed for this step.
(6) 9,9'-dicis-zeta-Carotene => 7,9,9'-tricis-Neurosporene. Reaction R09656. No gene is listed for this step.
(7) 7,9,9'-tricis-Neurosporene => 7,9,7',9'-tetracis-Lycopene. Reaction R09658. No gene is listed for this step.
(8) 7,9,7',9'-tetracis-Lycopene => Lycopene. Reaction R07512. No gene is listed for this step.
(9) From the product of step 2: 15-cis-Phytoene => all-trans-Phytofluene. 15-cis-Phytoene + Acceptor <=> all-trans-Phytofluene + Reduced acceptor (R09692, EC 1.3.99.28, 1.3.99.29, 1.3.99.31). Catalysed by phytoene desaturase: PG2T_09220.
(10) all-trans-Phytofluene => all-trans-zeta-Carotene. all-trans-Phytofluene + Acceptor <=> all-trans-zeta-Carotene + Reduced acceptor (R04787, EC 1.3.99.28, 1.3.99.29, 1.3.99.31). Catalysed by phytoene desaturase: PG2T_09220.
(11) all-trans-zeta-Carotene => all-trans-Neurosporene. all-trans-zeta-Carotene + Reduced acceptor + Oxygen <=> all-trans-Neurosporene + 2 H2O + Acceptor (R04798, EC 1.3.99.26, 1.3.99.28, 1.3.99.31). Catalysed by phytoene desaturase: PG2T_09220.
(12) all-trans-Neurosporene => Lycopene. all-trans-Neurosporene + Reduced acceptor + Oxygen <=> Lycopene + Acceptor + 2 H2O (R04800, EC 1.3.99.26, 1.3.99.31). Catalysed by phytoene desaturase: PG2T_09220.

Reaction sequence 2 (genes listed for only part of it)
(1) Lycopene <=> gamma-Carotene (R05341, EC 5.5.1.19). Catalysed by lycopene beta-cyclase: PG2T_09230.
(2) gamma-Carotene <=> beta-Carotene (R03824, EC 5.5.1.19). Catalysed by lycopene beta-cyclase: PG2T_09230.
(3) beta-Carotene => beta-Cryptoxanthin. Reaction R07558. No gene is listed for this step.
(4) beta-Cryptoxanthin => Zeaxanthin. Reaction R07559. No gene is listed for this step.

Further reactions
delta-Carotene <=> alpha-Carotene (R06962, EC 5.5.1.19). Catalysed by lycopene beta-cyclase: PG2T_09230.
Prephytoene diphosphate => 15-cis-Phytoene. Prephytoene diphosphate <=> all-trans-Phytoene + Diphosphate (R07270, EC 2.5.1.32). Catalysed by 15-cis-phytoene synthase: PG2T_09215.
all-trans-Neurosporene <=> beta-Zeacarotene (R04801, EC 5.5.1.19). Catalysed by lycopene beta-cyclase: PG2T_09230.
beta-Zeacarotene <=> 7,8-Dihydro-beta-carotene (R07856, EC 5.5.1.19). Catalysed by lycopene beta-cyclase: PG2T_09230.
gamma-Carotene => Chlorobactene. gamma-Carotene + 2 Acceptor <=> Chlorobactene + 2 Reduced acceptor (R07541, EC 1.3.99.39). Catalysed by carotenoid phi-ring synthase / carotenoid chi-ring synthase: PG2T_09200.
beta-Carotene => beta-Isorenieratene. beta-Carotene + 2 Acceptor <=> beta-Isorenieratene + 2 Reduced acceptor (R07857, EC 1.3.99.39). Catalysed by carotenoid phi-ring synthase / carotenoid chi-ring synthase: PG2T_09200.
beta-Isorenieratene => Isorenieratene. beta-Isorenieratene + 2 Acceptor <=> Isorenieratene + 2 Reduced acceptor (R07858, EC 1.3.99.39). Catalysed by carotenoid phi-ring synthase / carotenoid chi-ring synthase: PG2T_09200.

Name of this pathway: Carotenoid biosynthesis - Immundisolibacter cernigliae
KEGG pathway gbi00906
Class: Metabolism > Metabolism of terpenoids and polyketides

Modules complete in this genome
Lycopene biosynthesis, geranylgeranyl-PP => lycopene (M00097)
